EMBL GEMs Actinopolyspora xinjiangensis DSM 46732: Glycerolipid metabolism
Organism: Actinopolyspora xinjiangensis DSM 46732
3 reactions and 4 genes.
The model file names no subsystems; reactions are grouped by the subsystem or pathway that their identifiers have in BiGG, VMH, KEGG or MetaCyc, so a group may be only a fragment of its pathway.

1. Alcohol dehydrogenase  glycerol  NADP (ALCD19y), EC 1.1.1.72
   D-Glyceraldehyde + H+ + NADPH -> Glycerol + NADP+  (cytosol)
   Genes: WP_092597204.1 or WP_092604530.1

2. Dihydroxyacetone kinase (DHAK), EC 2.7.1.29
   ATP + Dihydroxyacetone -> ADP + Dihydroxyacetone phosphate + H+  (cytosol)
   Genes: WP_092604511.1

3. D-Glyceraldehyde dehydrogenase (GLYALDDr), EC 1.2.1.3
   D-Glyceraldehyde + H2O + NAD+ -> (R)-Glycerate + 2 H+ + NADH  (cytosol)
   Genes: WP_092597816.1